Cell cycle organisation > mitosis and meiosis > metaphase to anaphase transition > Anaphase-Promoting Complex/Cyclosome (APC/C)-dependent ubiquitination > APC/C E3 ubiquitin protein ligase complex > platform subcomplex > component APC5
Medicago truncatula, MapMan bin assignment (PLAZA 5.0)

Identifier: 13.3.3.1.1.1.3
Parent bin: Cell cycle organisation > mitosis and meiosis > metaphase to anaphase transition > Anaphase-Promoting Complex/Cyclosome (APC/C)-dependent ubiquitination > APC/C E3 ubiquitin protein ligase complex > platform subcomplex

Genes assigned to this bin (1):
- Medtr5g091020
